# Solute transport > carrier-mediated transport > APC superfamily > NCS-1 family

Organism: Lolium perenne
Source: MapMan bin assignment (PLAZA 5.0)

Solute transport > carrier-mediated transport > APC superfamily > NCS-1 family > nucleobase cation transporter (PLUTO) (2):
V3.Lp_chr6_0G13196, V3.Lp_chr7_0.1G7534

Identifier: 24.2.3.2
Parent bin: Solute transport > carrier-mediated transport > APC superfamily
Child terms with annotated genes: Solute transport > carrier-mediated transport > APC superfamily > NCS-1 family > nucleobase cation transporter (PLUTO) (2)
